Organism: Aquabacterium soli. Proteins placed by automatic annotation (unreviewed entries).

Sub-pathway: CoA from (R)-pantothenate
Step 1 of 5: pantothenate kinase (EC 2.7.1.33). Genes: coaX (EIP75_12440, A0A426VBA7)
  (R)-pantothenate + ATP = (R)-4'-phosphopantothenate + ADP + H(+) [RHEA:16373]
Step 3 of 5: phosphopantothenoylcysteine decarboxylase (EC 4.1.1.36); phosphopantothenate--cysteine ligase (CTP) (EC 6.3.2.5). Genes: coaBC (EIP75_02475, A0A3R8SBF7)
  N-[(R)-4-phosphopantothenoyl]-L-cysteine + H(+) = (R)-4'-phosphopantetheine + CO2 [RHEA:16793]
  (R)-4'-phosphopantothenate + L-cysteine + CTP = N-[(R)-4-phosphopantothenoyl]-L-cysteine + CMP + diphosphate + H(+) [RHEA:19397]
Step 4 of 5: pantetheine-phosphate adenylyltransferase (EC 2.7.7.3). Genes: coaD (EIP75_22610, A0A426V2E3)
  (R)-4'-phosphopantetheine + ATP + H(+) = 3'-dephospho-CoA + diphosphate [RHEA:19801]
Step 5 of 5: dephospho-CoA kinase (EC 2.7.1.24). Genes: coaE (EIP75_10725, A0A3R8S386)
  3'-dephospho-CoA + ATP = ADP + CoA + H(+) [RHEA:18245]

Pathway: coenzyme A biosynthesis (cofactor biosynthesis) in Aquabacterium soli.
